# Protein modification > phosphorylation > TKL protein kinase superfamily > protein kinase (DUF26)

Organism: Dioscorea dumetorum
Source: MapMan bin assignment (PLAZA 5.0)

Genes assigned to this bin (16):
- DDU613G0618
- DDU693G0101
- DDU693G0545
- DDU613G0241
- DDU509G0053
- DDU509G0321
- DDU693G0729
- DDU509G0166
- DDU365G0004
- DDU613G0278
- DDU693G0153
- DDU693G0284
- DDU613G0581
- DDU509G0064
- DDU526G0175
- DDU840G0015

Identifier: 18.4.1.17
Parent bin: Protein modification > phosphorylation > TKL protein kinase superfamily
